NAD(+) biosynthesis in Carlito syrichta

Class: Cofactor biosynthesis. Proteins placed by automatic annotation (unreviewed entries).

Sub-pathway: nicotinamide D-ribonucleotide from 5-phospho-alpha-D-ribose 1-diphosphate and nicotinamide
Step 1 of 1: nicotinamide phosphoribosyltransferase (EC 2.4.2.12). Genes: NAMPT (A0A3Q0EJA6)
  beta-nicotinamide D-ribonucleotide + diphosphate = 5-phospho-alpha-D-ribose 1-diphosphate + nicotinamide + H(+) [RHEA:16149]

Sub-pathway: nicotinate D-ribonucleotide from nicotinate
Step 1 of 1: nicotinate phosphoribosyltransferase (EC 6.3.4.21). Genes: NAPRT (A0A1U7TER0)
  5-phospho-alpha-D-ribose 1-diphosphate + nicotinate + ATP + H2O = nicotinate beta-D-ribonucleotide + ADP + phosphate + diphosphate [RHEA:36163]

Sub-pathway: quinolinate from L-kynurenine
Step 1 of 3: kynurenine 3-monooxygenase (EC 1.14.13.9). Genes: KMO (A0A3Q0EAS8)
  L-kynurenine + NADPH + O2 + H(+) = 3-hydroxy-L-kynurenine + NADP(+) + H2O [RHEA:20545]
Step 2 of 3: kynureninase (EC 3.7.1.3). Genes: KYNU (A0A1U7THS0)
  L-kynurenine + H2O = anthranilate + L-alanine + H(+) [RHEA:16813]
  3-hydroxy-L-kynurenine + H2O = 3-hydroxyanthranilate + L-alanine + H(+) [RHEA:25143]
Step 3 of 3: 3-hydroxyanthranilate 3,4-dioxygenase (EC 1.13.11.6). Genes: HAAO (A0A1U7TJR5)
  3-hydroxyanthranilate + O2 = (2Z,4Z)-2-amino-3-carboxymuconate 6-semialdehyde [RHEA:17953]

Sub-pathway: nicotinate D-ribonucleotide from quinolinate
Step 1 of 1: nicotinate-nucleotide diphosphorylase (carboxylating) (EC 2.4.2.19). Genes: QPRT (A0A3Q0E9F7)
  nicotinate beta-D-ribonucleotide + CO2 + diphosphate = quinolinate + 5-phospho-alpha-D-ribose 1-diphosphate + 2 H(+) [RHEA:12733]

Sub-pathway: deamido-NAD(+) from nicotinate D-ribonucleotide
Step 1 of 1: nicotinate-nucleotide adenylyltransferase (EC 2.7.7.18); nicotinamide-nucleotide adenylyltransferase (EC 2.7.7.1). Genes: NMNAT3 (A0A1U7TXB6), NMNAT1 (A0A1U7U3K1), NMNAT2 (A0A1U7UV11)
  nicotinate beta-D-ribonucleotide + ATP + H(+) = deamido-NAD(+) + diphosphate [RHEA:22860]
  beta-nicotinamide D-ribonucleotide + ATP + H(+) = diphosphate + NAD(+) [RHEA:21360]

Sub-pathway: NAD(+) from deamido-NAD(+) (L-Gln route)
Step 1 of 1: NAD(+) synthase (glutamine-hydrolyzing) (EC 6.3.5.1). Genes: LOC103272880 (A0A3Q0EJV0)
  deamido-NAD(+) + L-glutamine + ATP + H2O = L-glutamate + AMP + diphosphate + NAD(+) + H(+) [RHEA:24384]
